Pathway: Biosynthesis of vancomycin group antibiotics - Parafrankia sp. EAN1pec
KEGG pathway fre01055
Organism: Parafrankia sp. EAN1pec (Prokaryotes > Bacteria > Actinomycetota > Parafrankia)
Derived from the reference map by orthology, which does not show that the pathway is active here.
Class: Metabolism > Metabolism of terpenoids and polyketides

[Reactions]
dTDP-glucose => dTDP-4-oxo-6-deoxy-D-glucose. dTDP-glucose <=> dTDP-4-oxo-6-deoxy-D-glucose + H2O (R06513, EC 4.2.1.46). Catalysed by dTDP-glucose 4,6-dehydratase: Franean1_1674, Franean1_2097, Franean1_6288.
(S)-4-Hydroxymandelate => 4-Hydroxyphenylglyoxylate. (S)-4-Hydroxymandelate + Oxygen <=> 4-Hydroxyphenylglyoxylate + Hydrogen peroxide (R06633, EC 1.1.3.46). Catalysed by 4-hydroxymandelate oxidase: Franean1_3511.

[Other genes on the map]
Franean1_5814: glycosyl transferase family 28 [K16444; EC 2.4.1.310]
